# Vesicle trafficking > endocytic trafficking > Retromer-mediated protein recycling

Organism: Helianthus annuus
Source: MapMan bin assignment (PLAZA 5.0)

Vesicle trafficking > endocytic trafficking > Retromer-mediated protein recycling > Retromer complex (9):
- HanXRQChr01g0020431
- HanXRQChr02g0056361
- HanXRQChr04g0100421
- HanXRQChr04g0107111
- HanXRQChr05g0142681
- HanXRQChr07g0205801
- HanXRQChr11g0322091
- HanXRQChr14g0449901
- HanXRQChr15g0483861

Vesicle trafficking > endocytic trafficking > Retromer-mediated protein recycling > regulatory factor (SNX1) (2):
HanXRQChr13g0390111, HanXRQChr01g0010191

Vesicle trafficking > endocytic trafficking > Retromer-mediated protein recycling > regulatory factor (SNX2) (3):
HanXRQChr08g0222601, HanXRQChr14g0458761, HanXRQChr05g0130481

Vesicle trafficking > endocytic trafficking > Retromer-mediated protein recycling > BLOC-1 regulatory complex (2):
- HanXRQChr15g0464891
- HanXRQChr01g0012551

Identifier: 22.4.2
Parent bin: Vesicle trafficking > endocytic trafficking
Child terms with annotated genes: Vesicle trafficking > endocytic trafficking > Retromer-mediated protein recycling > Retromer complex (9); Vesicle trafficking > endocytic trafficking > Retromer-mediated protein recycling > regulatory factor (SNX1) (2); Vesicle trafficking > endocytic trafficking > Retromer-mediated protein recycling > regulatory factor (SNX2) (3); Vesicle trafficking > endocytic trafficking > Retromer-mediated protein recycling > BLOC-1 regulatory complex (2)
